A KEGG organism pathway
Organism: Bison bison bison (American bison) (Eukaryotes > Animals > Mammals > Artiodactyla)
Genes are placed on KEGG's reference pathway by orthology. The organism may not use every step.

## Reactions
- Thiamin monophosphate => Thiamine. Thiamin monophosphate + H2O <=> Thiamine + Orthophosphate (R02135, EC 3.1.3.1, 3.1.3.2). Catalysed by alkaline phosphatase: ALPL (104981081), 104986407, 104986493, 104986494, 104986497; low molecular weight phosphotyrosine protein phosphatase: 104983540, ACP1 (104994751).
- Thiamine => Thiamin diphosphate. ATP + Thiamine <=> AMP + Thiamin diphosphate (R00619, EC 2.7.6.2). Catalysed by thiamine pyrophosphokinase: TPK1 (104992117).
- Thiamin diphosphate => Thiamin monophosphate. Thiamin diphosphate + H2O <=> Thiamin monophosphate + Orthophosphate (R00615, EC 3.6.1.15). Catalysed by nucleoside-triphosphatase: NTPCR (104987577).
- Thiamin triphosphate => Thiamin diphosphate. Thiamin triphosphate + H2O <=> Thiamin diphosphate + Orthophosphate (R00618, EC 3.6.1.28). Catalysed by thiamine-triphosphatase: THTPA (104982014).
- Thiamin diphosphate => Thiamin triphosphate. Thiamin diphosphate + ADP <=> Thiamin triphosphate + AMP (R11319, EC 2.7.4.3). Catalysed by adenylate kinase: AK2 (104986397), AK4 (104996144), AK7 (104996973), AK8 (105000770), AK1 (105000841), AK5 (105001356).
- [Enzyme]-cysteine + L-Cysteine => [Enzyme]-S-sulfanylcysteine. [Enzyme]-cysteine + L-Cysteine <=> [Enzyme]-S-sulfanylcysteine + L-Alanine (R07460, EC 2.8.1.7). Catalysed by cysteine desulfurase: NFS1 (104999352).

Name of this pathway: Thiamine metabolism - Bison bison bison (American bison)
KEGG pathway bbis00730
Class: Metabolism > Metabolism of cofactors and vitamins
